Phospholipid metabolism in Pantoea alhagi

Class: Lipid metabolism. Proteins placed by automatic annotation (unreviewed entries).

Member: acyl phosphate:glycerol-3-phosphate acyltransferase (EC 2.3.1.275). Genes: plsY (B1H58_10435, A0A1W6B5N1)
  an acyl phosphate + sn-glycerol 3-phosphate = a 1-acyl-sn-glycero-3-phosphate + phosphate [RHEA:34075]
Member: phosphate acyltransferase (EC 2.3.1.274). Genes: plsX (B1H58_19785, A0A1W6BAB9)
  a fatty acyl-[ACP] + phosphate = an acyl phosphate + holo-[ACP] [RHEA:42292]
